Organism: Aspergillus carbonarius ITEM 5010. Proteins placed by automatic annotation (unreviewed entries).

Member: enoyl-CoA hydratase 2 (EC 4.2.1.119); (3R)-hydroxyacyl-CoA dehydrogenase (EC 1.1.1.n12). Genes: ASPCADRAFT_212329 (A0A1R3R662)
  a (3R)-3-hydroxyacyl-CoA = a (2E)-enoyl-CoA + H2O [RHEA:26526]
  a (3R)-3-hydroxyacyl-CoA + NAD(+) = a 3-oxoacyl-CoA + NADH + H(+) [RHEA:32711]
Other members. Genes: ASPCADRAFT_149458 (A0A1R3RI93)

Pathway: fatty acid beta-oxidation (lipid metabolism) in Aspergillus carbonarius ITEM 5010.
